EIF5A hypusination in Molossus molossus

Class: Protein modification. Proteins placed by automatic annotation (unreviewed entries).

Member: deoxyhypusine monooxygenase (EC 1.14.99.29). Genes: DOHH (HJG59_004071, A0A7J8I579)
  [eIF5A protein]-deoxyhypusine + AH2 + O2 = [eIF5A protein]-hypusine + A + H2O [RHEA:14101]
